Organism: Buttiauxella warmboldiae. Proteins placed by automatic annotation (unreviewed entries).

Other members. Genes: kbaY (EHN07_08960, A0A3N5E0Y9), kbaZ (EHN07_08995, A0A3N5EAK8)

Pathway: D-tagatose 6-phosphate degradation (carbohydrate metabolism) in Buttiauxella warmboldiae.
